UDP-N-acetyl-alpha-D-glucosamine biosynthesis in Providencia alcalifaciens DSM 30120

Class: Nucleotide-sugar biosynthesis. Proteins placed by automatic annotation (unreviewed entries).

Sub-pathway: UDP-N-acetyl-alpha-D-glucosamine from N-acetyl-alpha-D-glucosamine 1-phosphate
Step 1 of 1: UDP-N-acetylglucosamine diphosphorylase (EC 2.7.7.23); glucosamine-1-phosphate N-acetyltransferase (EC 2.3.1.157). Genes: glmU (PROVALCAL_03738, B6XK30)
  N-acetyl-alpha-D-glucosamine 1-phosphate + UTP + H(+) = UDP-N-acetyl-alpha-D-glucosamine + diphosphate [RHEA:13509]
  alpha-D-glucosamine 1-phosphate + acetyl-CoA = N-acetyl-alpha-D-glucosamine 1-phosphate + CoA + H(+) [RHEA:13725]
